Cellular respiration > oxidative phosphorylation > NADH dehydrogenase complex > module N (electron input)
Triticum turgidum, MapMan bin assignment (PLAZA 5.0)

Identifier: 2.4.1.1
Parent bin: Cellular respiration > oxidative phosphorylation > NADH dehydrogenase complex
Child terms with annotated genes: Cellular respiration > oxidative phosphorylation > NADH dehydrogenase complex > module N (electron input) > component NQO1 (2); Cellular respiration > oxidative phosphorylation > NADH dehydrogenase complex > module N (electron input) > component NQO2 (2); Cellular respiration > oxidative phosphorylation > NADH dehydrogenase complex > module N (electron input) > component NQO3 (1)

Cellular respiration > oxidative phosphorylation > NADH dehydrogenase complex > module N (electron input) > component NQO1 (2):
TRITD2Av1G106920, TRITD2Bv1G110570

Cellular respiration > oxidative phosphorylation > NADH dehydrogenase complex > module N (electron input) > component NQO2 (2):
TRITD1Bv1G182210 TRITD1Av1G192010

Cellular respiration > oxidative phosphorylation > NADH dehydrogenase complex > module N (electron input) > component NQO3 (1):
TRITD4Bv1G014060
